Pathway: Methane metabolism - Algoriphagus halophilus
KEGG pathway ahap00680
Organism: Algoriphagus halophilus (Prokaryotes > Bacteria > Bacteroidota > Algoriphagus)
Genes are placed on KEGG's reference pathway by orthology. The organism may not use every step.
Only part of this genome's gene assignments is listed here.
Class: Metabolism > Energy metabolism

Methane is metabolized principally by methanotrophs and methanogens in the global carbon cycle. Methanotrophs consume methane as the only source of carbon, while methanogens produce methane as a metabolic byproduct. Methylotrophs, which are microorganisms that can obtain energy for growth by oxidizing one-carbon compounds, such as methanol and methane, are situated between methanotrophs and methanogens. Methanogens can obtain energy for growth by converting a limited number of substrates to methane under anaerobic conditions. Three types of methanogenic pathways are known: CO2 to methane, methanol to methane, and acetate to methane. Methanogens use 2-mercaptoethanesulfonate (CoM; coenzyme M) as the terminal methyl carrier in methanogenesis and have four enzymes for CoM biosynthesis. Coenzyme B-Coenzyme M heterodisulfide reductase (Hdr), requiring for the final reaction steps of methanogenic pathway, is divided into two types: cytoplasmic HdrABC in most methanogens and membrane-bound HdrED in Methanosarcina species. In methanotrophs and methyltrophs methane is oxidized to form formaldehyde, which is at the diverging point for further oxidation to CO2 for energy source and assimilation for biosynthesis. There are three pathways that convert formaldehyde to C2 or C3 compounds: serine pathway, ribulose monophosphate pathway, and xylulose monophosphate pathway. The first two pathways are found in prokaryotes and the third is found in yeast. As a special case of methylotrophs, various amines can be used as carbon sources in trimethylamine metabolism.

Formaldehyde assimilation, xylulose monophosphate pathway (module M00344, partly present)
Step 1: Formaldehyde => Glycerone. Reaction R01440.
Step 2: Glycerone => Glycerone phosphate. Reaction R01011.
Step 3: Glycerone phosphate <=> D-Fructose 1,6-bisphosphate. D-Fructose 1,6-bisphosphate <=> Glycerone phosphate + D-Glyceraldehyde 3-phosphate (R01068, EC 4.1.2.13). Catalysed by fructose-bisphosphate aldolase, class II: fbaA (V8V91_26390).
Step 4: D-Fructose 1,6-bisphosphate => D-Fructose 6-phosphate. D-Fructose 1,6-bisphosphate + H2O <=> D-Fructose 6-phosphate + Orthophosphate (R00762, EC 3.1.3.11). Catalysed by fructose-1,6-bisphosphatase I: fbp (V8V91_11900).

Further reactions
- Glycine => L-Serine. 5,10-Methylenetetrahydrofolate + Glycine + H2O <=> Tetrahydrofolate + L-Serine (R00945, EC 2.1.2.1). Catalysed by glycine hydroxymethyltransferase: glyA (V8V91_16995).
- 2-Phospho-D-glycerate <=> Phosphoenolpyruvate. 2-Phospho-D-glycerate <=> Phosphoenolpyruvate + H2O (R00658, EC 4.2.1.11). Catalysed by enolase 1/2/3: eno (V8V91_19900).
- Oxaloacetate => (S)-Malate. (S)-Malate + NAD+ <=> Oxaloacetate + NADH + H+ (R00342, EC 1.1.1.37). Catalysed by malate dehydrogenase: mdh (V8V91_19975).
- (2R)-3-Sulfolactate => 3-Sulfopyruvate. (2R)-3-Sulfolactate + NAD+ <=> 3-Sulfopyruvate + NADH + H+ (R07136, EC 1.1.1.37). Catalysed by malate dehydrogenase: mdh.
- D-Fructose 6-phosphate => D-Fructose 1,6-bisphosphate. ATP + D-Fructose 6-phosphate <=> ADP + D-Fructose 1,6-bisphosphate (R00756, EC 2.7.1.11). Catalysed by 6-phosphofructokinase 1: pfkA (V8V91_25360).
- L-Serine => 5,10-Methylenetetrahydromethanopterin. L-Serine + 5,6,7,8-Tetrahydromethanopterin <=> 5,10-Methylenetetrahydromethanopterin + Glycine + H2O (R09099, EC 2.1.2.1). Catalysed by glycine hydroxymethyltransferase: glyA.
